Heparan sulfate biosynthesis in Sylvietta virens

Class: Glycan metabolism. Proteins placed by automatic annotation (unreviewed entries).

Member: [heparan sulfate]-glucosamine N-sulfotransferase (EC 2.8.2.8). Genes: Ndst1 (SYLVIR_R13429, A0A7L0KUP8)
  alpha-D-glucosaminyl-[heparan sulfate](n) + 3'-phosphoadenylyl sulfate = N-sulfo-alpha-D-glucosaminyl-[heparan sulfate](n) + adenosine 3',5'-bisphosphate + 2 H(+) [RHEA:21980]
Member: protein xylosyltransferase (EC 2.4.2.26). Genes: Xylt2 (SYLVIR_R10528, A0A7L0L2P0), Xylt1 (SYLVIR_R11207, A0A7L0L4V2)
  L-seryl-[protein] + UDP-alpha-D-xylose = 3-O-(beta-D-xylosyl)-L-seryl-[protein] + UDP + H(+) [RHEA:50192]
Other members. Genes: Ndst2 (SYLVIR_R09254, A0A7L0KUI2), Ndst4 (SYLVIR_R10723, A0A7L0L3I3), Ndst3 (SYLVIR_R11371, A0A7L0LCN7)
